Methanogenesis from acetate in Methanohalophilus euhalobius

Class: One-carbon metabolism. Proteins placed by automatic annotation (unreviewed entries).

Member: anaerobic carbon-monoxide dehydrogenase (EC 1.2.7.4). Genes: cdhA (SAMN06295989_1019, A0A285EK16)
  CO + 2 oxidized [2Fe-2S]-[ferredoxin] + H2O = 2 reduced [2Fe-2S]-[ferredoxin] + CO2 + 2 H(+) [RHEA:21040]
Member: 5-methyltetrahydrosarcinapterin:corrinoid/iron-sulfur protein Co-methyltransferase (EC 2.1.1.245). Genes: cdhE (SAMN06295989_1014, A0A285EMX2)
  5,6,7,8-tetrahydrosarcinapterin + methyl-Co(III)-[corrinoid Fe-S protein] = 5-methyltetrahydrosarcinapterin + Co(I)-[corrinoid Fe-S protein] + H(+) [RHEA:45196]
Member: CO-methylating acetyl-CoA synthase (EC 2.3.1.169). Genes: cdhC (SAMN06295989_1017, A0A285EN68)
  Co(I)-[corrinoid Fe-S protein] + acetyl-CoA + H(+) = methyl-Co(III)-[corrinoid Fe-S protein] + CO + CoA [RHEA:45212]
Other members. Genes: cdhD (SAMN06295989_1015, A0A285EJY2), cdhB (SAMN06295989_1018, A0A285EMM6)
